A KEGG organism pathway
Organism: Clostridium asparagiforme (Prokaryotes > Bacteria > Clostridia > Enterocloster)
Genes are placed on KEGG's reference pathway by orthology. The organism may not use every step.

Reactions:
L-Lysine <=> D-Lysine (R00460, EC 5.1.1.10). Catalysed by amino-acid racemase: NQ535_11610.
Enzyme N6-(dihydrolipoyl)lysine => Enzyme N6-(lipoyl)lysine. Enzyme N6-(dihydrolipoyl)lysine + NAD+ <=> Enzyme N6-(lipoyl)lysine + NADH + H+ (R07618, EC 1.8.1.4). Catalysed by dihydrolipoyl dehydrogenase: lpdA (NQ535_00290).
D-Lysine <=> 6-Amino-2-oxohexanoate. D-Lysine + 2-Oxo acid <=> 6-Amino-2-oxohexanoate + D-Amino acid (R02851, EC 2.6.1.21). Catalysed by D-alanine transaminase: NQ535_07935.

This pathway is Lysine degradation - Clostridium asparagiforme.
KEGG pathway casp00310
Class: Metabolism > Amino acid metabolism
